A KEGG organism pathway
Organism: Actinomyces viscosus (Prokaryotes > Bacteria > Actinomycetota > Actinomyces)
Genes are placed on KEGG's reference pathway by orthology. The organism may not use every step.

Reactions:
* 1-Acyl-sn-glycerol 3-phosphate => Phosphatidate. Phosphatidate + CoA <=> 1-Acyl-sn-glycerol 3-phosphate + Acyl-CoA (R02241, EC 2.3.1.51). Catalysed by 1-acyl-sn-glycerol-3-phosphate acyltransferase: NCTC10951_01046, NCTC10951_00396, NCTC10951_00558.
* sn-Glycerol 3-phosphate => Glycerol. sn-Glycerol 3-phosphate + H2O <=> Glycerol + Orthophosphate (R00841, EC 3.1.3.21). Catalysed by glycerol-1-phosphatase: yutF (NCTC10951_00996).
* Glycerol => sn-Glycerol 3-phosphate. ATP + Glycerol <=> ADP + sn-Glycerol 3-phosphate (R00847, EC 2.7.1.30). Catalysed by glycerol kinase: glpK (NCTC10951_02824).
* 1,2-Diacyl-sn-glycerol => Phosphatidate. ATP + 1,2-Diacyl-sn-glycerol <=> ADP + Phosphatidate (R02240, EC 2.7.1.107). Catalysed by diacylglycerol kinase (ATP): dagK_2 (NCTC10951_01991), dagK_3 (NCTC10951_02207), dagK_1 (NCTC10951_00792).
* 1,2-Diacyl-sn-glycerol => 3-D-Glucosyl-1,2-diacylglycerol. UDP-glucose + 1,2-Diacyl-sn-glycerol <=> UDP + 3-D-Glucosyl-1,2-diacylglycerol (R02689, EC 2.4.1.336). Catalysed by 1,2-diacylglycerol 3-beta-glucosyltransferase: icaA (NCTC10951_01060).
* Digalactosyl-diacylglycerol => 1,2-Diacyl-3-beta-D-galactosyl-sn-glycerol. Digalactosyl-diacylglycerol + H2O <=> 1,2-Diacyl-3-beta-D-galactosyl-sn-glycerol + D-Galactose (R04470, EC 3.2.1.22). Catalysed by alpha-galactosidase: NCTC10951_02313, rafA (NCTC10951_00363).
* 1,2-Diacyl-sn-glycerol => 1,2-Diacyl-3-alpha-D-glucosyl-sn-glycerol. UDP-glucose + 1,2-Diacyl-sn-glycerol <=> UDP + 1,2-Diacyl-3-alpha-D-glucosyl-sn-glycerol (R10850, EC 2.4.1.337). Catalysed by 1,2-diacylglycerol 3-alpha-glucosyltransferase: mgtA (NCTC10951_00474).
* Glycerone => Glycerone phosphate. Phosphoenolpyruvate + Glycerone <=> Pyruvate + Glycerone phosphate (R01012, EC 2.7.1.121). Catalysed by phosphoenolpyruvate---glycerone phosphotransferase subunit DhaK: dhaK (NCTC10951_02850); phosphoenolpyruvate---glycerone phosphotransferase subunit DhaL: dhaL_1 (NCTC10951_01187), dhaL_2 (NCTC10951_02851); phosphoenolpyruvate---glycerone phosphotransferase subunit DhaM: dhaM (NCTC10951_02852).
* D-Glycerate => 2-Phospho-D-glycerate. D-Glycerate + ATP <=> 2-Phospho-D-glycerate + ADP (R08572, EC 2.7.1.165). Catalysed by glycerate 2-kinase: glxK_2 (NCTC10951_02118), glxK_1 (NCTC10951_00777), NCTC10951_00951.

The pathway described above: Glycerolipid metabolism - Actinomyces viscosus
KEGG pathway avc00561
Class: Metabolism > Lipid metabolism
